Pathway: Pantothenate and CoA biosynthesis - Sutterella faecalis
KEGG pathway sutk00770
Organism: Sutterella faecalis (Prokaryotes > Bacteria > Betaproteobacteria > Sutterella)
Genes are placed on KEGG's reference pathway by orthology. The organism may not use every step.
Class: Metabolism > Metabolism of cofactors and vitamins

Coenzyme A biosynthesis, pantothenate => CoA (module M00120, complete in this genome):
(1) Pantothenate => D-4'-Phosphopantothenate. ATP + Pantothenate <=> ADP + D-4'-Phosphopantothenate (R03018, EC 2.7.1.33). Catalysed by type III pantothenate kinase: FG381_07905.
(2) D-4'-Phosphopantothenate => (R)-4'-Phosphopantothenoyl-L-cysteine. CTP + D-4'-Phosphopantothenate + L-Cysteine <=> CMP + Diphosphate + (R)-4'-Phosphopantothenoyl-L-cysteine (R04231, EC 6.3.2.5). Catalysed by phosphopantothenoylcysteine decarboxylase / phosphopantothenate---cysteine ligase: coaBC (FG381_10175).
(3) (R)-4'-Phosphopantothenoyl-L-cysteine => Pantetheine 4'-phosphate. (R)-4'-Phosphopantothenoyl-L-cysteine <=> Pantetheine 4'-phosphate + CO2 (R03269, EC 4.1.1.36). Catalysed by phosphopantothenoylcysteine decarboxylase / phosphopantothenate---cysteine ligase: coaBC.
(4) Pantetheine 4'-phosphate <=> Dephospho-CoA. ATP + Pantetheine 4'-phosphate <=> Diphosphate + Dephospho-CoA (R03035, EC 2.7.7.3). Catalysed by pantetheine-phosphate adenylyltransferase: coaD (FG381_07480).
(5) Dephospho-CoA => CoA. ATP + Dephospho-CoA <=> ADP + CoA (R00130, EC 2.7.1.24). Catalysed by dephospho-CoA kinase: FG381_09155.

Further reactions:
  L-Valine <=> 3-Methyl-2-oxobutanoic acid. L-Valine + 2-Oxoglutarate <=> 3-Methyl-2-oxobutanoic acid + L-Glutamate (R01214, EC 2.6.1.42). Catalysed by branched-chain amino acid aminotransferase: FG381_03210.
  3-Aminopropanal => beta-Alanine. 3-Aminopropanal + NAD+ + H2O <=> beta-Alanine + NADH + H+ (R00904, EC 1.2.1.3). Catalysed by aldehyde dehydrogenase (NAD+): FG381_02705, FG381_04580.
  CoA + Apo-[acyl-carrier protein] => Acyl-carrier protein + Adenosine 3',5'-bisphosphate. CoA + Apo-[acyl-carrier protein] <=> Adenosine 3',5'-bisphosphate + Acyl-carrier protein (R01625, EC 2.7.8.-). Catalysed by 4'-phosphopantetheinyl transferase: FG381_11650.
  3-Ureidopropionate => beta-Alanine. 3-Ureidopropionate + H2O <=> beta-Alanine + CO2 + Ammonia (R00905, EC 3.5.1.6). Catalysed by beta-ureidopropionase / N-carbamoyl-L-amino-acid hydrolase: FG381_05165, FG381_06705.
  Pantetheine => Pantetheine 4'-phosphate. ATP + Pantetheine <=> ADP + Pantetheine 4'-phosphate (R02971, EC 2.7.1.33). Catalysed by type III pantothenate kinase: FG381_07905.
  N-((R)-Pantothenoyl)-L-cysteine => (R)-4'-Phosphopantothenoyl-L-cysteine. ATP + N-((R)-Pantothenoyl)-L-cysteine <=> ADP + (R)-4'-Phosphopantothenoyl-L-cysteine (R04391, EC 2.7.1.33). Catalysed by type III pantothenate kinase: FG381_07905.

Modules complete in this genome:
  Coenzyme A biosynthesis, pantothenate => CoA (M00120)
